Phosphatidylserine biosynthesis in Caloenas nicobarica

Class: Phospholipid metabolism. Proteins placed by automatic annotation (unreviewed entries).

Member: L-serine-phosphatidylethanolamine phosphatidyltransferase (EC 2.7.8.29). Genes: Ptdss1_0 (CALNIC_R11274, A0A7K6SHK9)
  a 1,2-diacyl-sn-glycero-3-phosphoethanolamine + L-serine = a 1,2-diacyl-sn-glycero-3-phospho-L-serine + ethanolamine [RHEA:27606]
  1-hexadecanoyl-2-(4Z,7Z,10Z,13Z,16Z,19Z-docosahexaenoyl)-sn-glycero-3-phosphoethanolamine + L-serine = 1-hexadecanoyl-2-(4Z,7Z,10Z,13Z,16Z,19Z-docosahexaenoyl)-sn-glycero-3-phosphoserine + ethanolamine [RHEA:41488]
  1-(1Z-octadecenyl)-2-(5Z,8Z,11Z,14Z- eicosatetraenoyl)-sn-glycero-3-phosphoethanolamine + L-serine = 1-(1Z-octadecenyl)-2-(5Z,8Z,11Z,14Z-eicosatetraenoyl)-sn-glycero-3-phospho-L-serine + ethanolamine [RHEA:41604]
  1-(1Z-octadecenyl)-2-(4Z,7Z,10Z,13Z,16Z,19Z-docosahexaenoyl)-sn-glycero-3-phosphoethanolamine + L-serine = 1-(1Z-octadecenyl)-2-(4Z,7Z,10Z,13Z,16Z,19Z-docosahexaenoyl)-sn-glycero-3-phospho-L-serine + ethanolamine [RHEA:41496]
  1-hexadecanoyl-2-(9Z-octadecenoyl)-sn-glycero-3-phosphoethanolamine + L-serine = 1-hexadecanoyl-2-(9Z-octadecenoyl)-sn-glycero-3-phospho-L-serine + ethanolamine [RHEA:41484]
  1-octadecanoyl-2-(4Z,7Z,10Z,13Z,16Z,19Z-docosahexaenoyl)-sn-glycero-3-phosphoethanolamine + L-serine = 1-octadecanoyl-2-(4Z,7Z,10Z,13Z,16Z,19Z-docosahexaenoyl)-sn-glycero-3-phosphoserine + ethanolamine [RHEA:41492]
  1-octadecanoyl-2-(5Z,8Z,11Z,14Z)-eicosatetraenoyl-sn-glycero-3-phosphoethanolamine + L-serine = 1-octadecanoyl-2-(5Z,8Z,11Z,14Z)-eicosatetraenoyl-sn-glycero-3-phosphoserine + ethanolamine [RHEA:41500]
  1-(1Z-octadecenyl)-2-(9Z-octadecenoyl)-sn-glycero-3-phosphoethanolamine + L-serine = 1-(1Z-octadecenyl)-2-(9Z-octadecenoyl)-sn-glycero-3-phospho-L-serine + ethanolamine [RHEA:41600]
  1-octadecanoyl-2-(9Z-octadecenoyl)-sn-glycero-3-phosphoethanolamine + L-serine = 1-octadecanoyl-2-(9Z-octadecenoyl)-sn-glycero-3-phospho-L-serine + ethanolamine [RHEA:40795]
Member: L-serine-phosphatidylethanolamine phosphatidyltransferase (EC 2.7.8.29). Genes: Ptdss1_1 (CALNIC_R04338, A0A7K6T1S7)
  a 1,2-diacyl-sn-glycero-3-phosphoethanolamine + L-serine = a 1,2-diacyl-sn-glycero-3-phospho-L-serine + ethanolamine [RHEA:27606]
  a 1,2-diacyl-sn-glycero-3-phosphocholine + L-serine = a 1,2-diacyl-sn-glycero-3-phospho-L-serine + choline [RHEA:45088]
